# Pasteurella multocida TB168

Carbohydrate-active enzymes of this genome, by CAZy family (locus or protein name [GenBank protein]).
Taxonomy ID: 747
Lineage: cellular organisms; Bacteria; Pseudomonadati; Pseudomonadota; Gammaproteobacteria; Pasteurellales; Pasteurellaceae; Pasteurella
Glycoside Hydrolases (GH) in 16 proteins; GlycosylTransferases (GT) in 39 proteins; Carbohydrate Esterases (CE) in 2 proteins; Carbohydrate-Binding Modules (CBM) in 5 proteins

GH3
  DYY62_02410 [AXN94796.1]
GH13
  DYY62_02760 (TreC) [AXN94861.1]
GH23
  DYY62_00610 [AXN94466.1]
  DYY62_06865 (MltC) [AXN96614.1]
  DYY62_02545 (MltF) [AXN94819.1]
  DYY62_00960 [AXN94531.1]
GH24
  DYY62_08445 [AXN95874.1]
GH32
  DYY62_03555 [AXN95009.1]
GH33
  DYY62_09480 [AXN96063.1]
  DYY62_11320 [AXN96390.1]
GH77
  DYY62_11935 (MalQ) [AXN96506.1]
GH102
  DYY62_09895 [AXN96134.1]
GH103
  DYY62_12085 [AXN96535.1]
GHnc
  DYY62_07470 (MltG) [AXN95691.1]
GT2
  DYY62_12090 [AXN96646.1]
  DYY62_12095 [AXN96536.1]
  DYY62_10735 [AXN96285.1]
  DYY62_06790 [AXN95570.1]
  DYY62_05455 [AXN95324.1]
  DYY62_08140 [AXN95821.1]
GT2+GT2
  DYY62_10745 [AXN96287.1]
GT2+GT45
  DYY62_00270 [AXN96577.1]
GT4
  DYY62_08150 [AXN95823.1]
  DYY62_09430 [AXN96053.1]
  DYY62_09450 [AXN96057.1]
GT5
  DYY62_11915 (GlgA) [AXN96502.1]
GT8
  DYY62_08145 [AXN95822.1]
GT9
  DYY62_03580 (RfaC) [AXN95014.1]
  DYY62_06715 [AXN95556.1]
  DYY62_06770 [AXN96612.1]
  DYY62_08120 [AXN95817.1]
  DYY62_03575 (WaaF) [AXN95013.1]
GT19
  DYY62_02880 [AXN96593.1]
GT25
  DYY62_08135 [AXN95820.1]
  DYY62_08125 [AXN95818.1]
  DYY62_12105 [AXN96538.1]
GT28
  DYY62_02015 [AXN94724.1]
GT30
  DYY62_06785 [AXN95569.1]
GT32
  DYY62_08225 [AXN95837.1]
GT35
  DYY62_11910 [AXN96501.1]
GT42
  DYY62_07990 [AXN95793.1]
GT51
  DYY62_00065 (MrcB) [AXN94365.1]
  DYY62_00970 [AXN94533.1]
  DYY62_11415 (PbpC) [AXN96408.1]
  DYY62_07705 [AXN95737.1]
GT52
  DYY62_12110 [AXN96539.1]
GT80
  DYY62_01785 [AXN94678.1]
GT107+GT107
  DYY62_10755 [AXN96289.1]
GT119
  DYY62_03175 (RodA) [AXN94938.1]
  DYY62_02020 (FtsW) [AXN94725.1]
GT121
  DYY62_03485 [AXN94997.1]
GT129
  DYY62_12100 [AXN96537.1]
CE9
  DYY62_10205 [AXN96187.1]
CE11
  DYY62_01985 [AXN94718.1]
CBM48+GH13
  DYY62_11930 [AXN96505.1]
  DYY62_11925 (GlgX) [AXN96504.1]
CBM50
  DYY62_03000 (LysM) [AXN94906.1]
CBM50+CBM50
  DYY62_10050 [AXN96160.1]
  DYY62_06360 (NlpD) [AXN95485.1]